A KEGG organism pathway
Organism: Acidovorax temperans (Prokaryotes > Bacteria > Betaproteobacteria > Acidovorax)
Projected from a reference pathway through KEGG orthologs, so not all of it need apply to this organism.

[Genes]
  PQV96_03400: 3'-5' exonuclease [K02342; EC 2.7.7.7]
  dnaQ (PQV96_10670): DNA polymerase III subunit epsilon [K02342; EC 2.7.7.7]
  PQV96_20990: 3'-5' exonuclease [K02342; EC 2.7.7.7]
  dnaE (PQV96_11035): DNA polymerase III subunit alpha [K02337; EC 2.7.7.7]
  dnaX (PQV96_05770): DNA polymerase III subunit gamma/tau [K02343; EC 2.7.7.7]
  PQV96_09525: DNA polymerase III subunit delta' [K02341; EC 2.7.7.7]
  holA (PQV96_01380): DNA polymerase III subunit delta [K02340; EC 2.7.7.7]
  PQV96_09290: DNA polymerase III subunit chi [K02339; EC 2.7.7.7]
  dnaN (PQV96_21110): DNA polymerase III subunit beta [K02338; EC 2.7.7.7]
  dnaB (PQV96_15690): replicative DNA helicase [K02314; EC 5.6.2.3]
  dnaG (PQV96_05110): DNA primase [K02316; EC 2.7.7.101]
  ssb (PQV96_00590): single-stranded DNA-binding protein [K03111]
  PQV96_11655: single-stranded DNA-binding protein [K03111]
  rnhA (PQV96_05815): ribonuclease HI [K03469; EC 3.1.26.4]
  PQV96_06280: ribonuclease HI family protein [K03469; EC 3.1.26.4]
  rnhB (PQV96_05575): ribonuclease HII [K03470; EC 3.1.26.4]
  polA (PQV96_15290): DNA polymerase I [K02335; EC 2.7.7.7]
  ligA (PQV96_09710): NAD-dependent DNA ligase LigA [K01972; EC 6.5.1.2]

This pathway is DNA replication - Acidovorax temperans.
KEGG pathway atem03030
Class: Genetic Information Processing > Replication and repair
